Glycolysis in Cruoricaptor ignavus

Class: Carbohydrate degradation. Proteins placed by automatic annotation (unreviewed entries).

Sub-pathway: D-glyceraldehyde 3-phosphate and glycerone phosphate from D-glucose
Step 2 of 4: glucose-6-phosphate isomerase (EC 5.3.1.9). Genes: pgi (SAMN05443429_101394, A0A1M6AS71)
  alpha-D-glucose 6-phosphate = beta-D-fructose 6-phosphate [RHEA:11816]
Step 3 of 4: 6-phosphofructokinase (EC 2.7.1.11). Genes: pfkA (SAMN05443429_103185, A0A1M6DBF7)
  beta-D-fructose 6-phosphate + ATP = beta-D-fructose 1,6-bisphosphate + ADP + H(+) [RHEA:16109]
Step 4 of 4: fructose-bisphosphate aldolase (EC 4.1.2.13). Genes: SAMN05443429_101458 (A0A1M6AXY3)
  beta-D-fructose 1,6-bisphosphate = D-glyceraldehyde 3-phosphate + dihydroxyacetone phosphate [RHEA:14729]

Sub-pathway: D-glyceraldehyde 3-phosphate from glycerone phosphate
Step 1 of 1: triose-phosphate isomerase (EC 5.3.1.1). Genes: tpiA (SAMN05443429_1084, A0A1M6G0N2)
  D-glyceraldehyde 3-phosphate = dihydroxyacetone phosphate [RHEA:18585]

Sub-pathway: pyruvate from D-glyceraldehyde 3-phosphate
Step 2 of 5: phosphoglycerate kinase (EC 2.7.2.3). Genes: pgk (SAMN05443429_10798, A0A1M6FQI7)
  (2R)-3-phosphoglycerate + ATP = (2R)-3-phospho-glyceroyl phosphate + ADP [RHEA:14801]
Step 3 of 5: phosphoglycerate mutase (2,3-diphosphoglycerate-dependent) (EC 5.4.2.11); phosphoglycerate mutase (2,3-diphosphoglycerate-independent) (EC 5.4.2.12). Genes: gpmI (SAMN05443429_102265, A0A1M6C970)
  (2R)-2-phosphoglycerate = (2R)-3-phosphoglycerate [RHEA:15901]
Step 4 of 5: phosphopyruvate hydratase (EC 4.2.1.11). Genes: eno (SAMN05443429_101275, A0A1M6AGG1)
  (2R)-2-phosphoglycerate = phosphoenolpyruvate + H2O [RHEA:10164]
Step 5 of 5: pyruvate kinase (EC 2.7.1.40). Genes: SAMN05443429_101199 (A0A1M6A9P1)
  pyruvate + ATP = phosphoenolpyruvate + ADP + H(+) [RHEA:18157]
